Organism: Lotus japonicus
Source: MapMan bin assignment (MapMan store resource 543)

Phytochelatin synthase (3):
lotjagi1g1v0706800, lotjagi1g1v0706900, lotjagi6g1v0173500

Class lambda S-transferase (3):
lotjagi1g1v0695000, lotjagi5g1v0072400, lotjagi5g1v0361700

MapMan bin: External stimuli response > toxic compounds > arsenic > glutathione-mediated detoxification
Identifier: 26.7.2.3
Parent bin: External stimuli response > toxic compounds > arsenic
Child terms with annotated genes: External stimuli response > toxic compounds > arsenic > glutathione-mediated detoxification > phytochelatin synthase (PCS) (3); External stimuli response > toxic compounds > arsenic > glutathione-mediated detoxification > class lambda glutathione S-transferase (3)
